7,8-dihydroneopterin triphosphate biosynthesis in Nakamurella aerolata

Class: Cofactor biosynthesis. Proteins placed by automatic annotation (unreviewed entries).

Sub-pathway: 7,8-dihydroneopterin triphosphate from GTP
Step 1 of 1: GTP cyclohydrolase I (EC 3.5.4.16). Genes: folE (HKD39_04460, A0A849A5Q9)
  GTP + H2O = 7,8-dihydroneopterin 3'-triphosphate + formate + H(+) [RHEA:17473]
